Fatty acid biosynthesis - Companilactobacillus farciminis
KEGG pathway lfm00061
Organism: Companilactobacillus farciminis (Prokaryotes > Bacteria > Bacilli > Companilactobacillus)
Genes are placed on KEGG's reference pathway by orthology. The organism may not use every step.
Class: Metabolism > Lipid metabolism

Reactions:
- Acetoacetyl-[acp] <=> (3R)-3-Hydroxybutanoyl-[acyl-carrier protein]. (3R)-3-Hydroxybutanoyl-[acyl-carrier protein] + NADP+ <=> Acetoacetyl-[acp] + NADPH + H+ (R04533, EC 1.1.1.100). Catalysed by 3-oxoacyl-[acyl-carrier protein] reductase: LF20184_03665.
- But-2-enoyl-[acyl-carrier protein] <=> Butyryl-[acp]. Butyryl-[acp] + NAD+ <=> But-2-enoyl-[acyl-carrier protein] + NADH + H+ (R04429, EC 1.3.1.9). Catalysed by enoyl-[acyl-carrier protein] reductase / trans-2-enoyl-CoA reductase (NAD+): LF20184_11975.
- 3-Oxohexanoyl-[acp] <=> (3R)-3-Hydroxyhexanoyl-[acyl-carrier protein]. (3R)-3-Hydroxyhexanoyl-[acyl-carrier protein] + NADP+ <=> 3-Oxohexanoyl-[acp] + NADPH + H+ (R04953, EC 1.1.1.100). Catalysed by 3-oxoacyl-[acyl-carrier protein] reductase: LF20184_03665.
- trans-Hex-2-enoyl-[acp] <=> Hexanoyl-[acp]. Hexanoyl-[acp] + NAD+ <=> trans-Hex-2-enoyl-[acp] + NADH + H+ (R04955, EC 1.3.1.9). Catalysed by enoyl-[acyl-carrier protein] reductase / trans-2-enoyl-CoA reductase (NAD+): LF20184_11975.
- 3-Oxooctanoyl-[acp] <=> (3R)-3-Hydroxyoctanoyl-[acyl-carrier protein]. (3R)-3-Hydroxyoctanoyl-[acyl-carrier protein] + NADP+ <=> 3-Oxooctanoyl-[acp] + NADPH + H+ (R04536, EC 1.1.1.100). Catalysed by 3-oxoacyl-[acyl-carrier protein] reductase: LF20184_03665.
- trans-Oct-2-enoyl-[acp] <=> Octanoyl-[acp]. Octanoyl-[acp] + NAD+ <=> trans-Oct-2-enoyl-[acp] + NADH + H+ (R04958, EC 1.3.1.9). Catalysed by enoyl-[acyl-carrier protein] reductase / trans-2-enoyl-CoA reductase (NAD+): LF20184_11975.
- 3-Oxodecanoyl-[acp] <=> (3R)-3-Hydroxydecanoyl-[acyl-carrier protein]. (3R)-3-Hydroxydecanoyl-[acyl-carrier protein] + NADP+ <=> 3-Oxodecanoyl-[acp] + NADPH (R04534, EC 1.1.1.100). Catalysed by 3-oxoacyl-[acyl-carrier protein] reductase: LF20184_03665.
- trans-Dec-2-enoyl-[acp] <=> Decanoyl-[acp]. Decanoyl-[acp] + NAD+ <=> trans-Dec-2-enoyl-[acp] + NADH + H+ (R04961, EC 1.3.1.9). Catalysed by enoyl-[acyl-carrier protein] reductase / trans-2-enoyl-CoA reductase (NAD+): LF20184_11975.
- 3-Oxododecanoyl-[acp] <=> (3R)-3-Hydroxydodecanoyl-[acyl-carrier protein]. (3R)-3-Hydroxydodecanoyl-[acyl-carrier protein] + NADP+ <=> 3-Oxododecanoyl-[acp] + NADPH + H+ (R04964, EC 1.1.1.100). Catalysed by 3-oxoacyl-[acyl-carrier protein] reductase: LF20184_03665.
- trans-Dodec-2-enoyl-[acp] <=> Dodecanoyl-[acyl-carrier protein]. Dodecanoyl-[acyl-carrier protein] + NAD+ <=> trans-Dodec-2-enoyl-[acp] + NADH + H+ (R04724, EC 1.3.1.9). Catalysed by enoyl-[acyl-carrier protein] reductase / trans-2-enoyl-CoA reductase (NAD+): LF20184_11975.
- 3-Oxotetradecanoyl-[acp] <=> (3R)-3-Hydroxytetradecanoyl-[acyl-carrier protein]. (3R)-3-Hydroxytetradecanoyl-[acyl-carrier protein] + NADP+ <=> 3-Oxotetradecanoyl-[acp] + NADPH + H+ (R04566, EC 1.1.1.100). Catalysed by 3-oxoacyl-[acyl-carrier protein] reductase: LF20184_03665.
- trans-Tetradec-2-enoyl-[acp] <=> Tetradecanoyl-[acp]. Tetradecanoyl-[acp] + NAD+ <=> trans-Tetradec-2-enoyl-[acp] + NADH + H+ (R04966, EC 1.3.1.9). Catalysed by enoyl-[acyl-carrier protein] reductase / trans-2-enoyl-CoA reductase (NAD+): LF20184_11975.
- 3-Oxohexadecanoyl-[acp] <=> (3R)-3-Hydroxypalmitoyl-[acyl-carrier protein]. (3R)-3-Hydroxypalmitoyl-[acyl-carrier protein] + NADP+ <=> 3-Oxohexadecanoyl-[acp] + NADPH + H+ (R04543, EC 1.1.1.100). Catalysed by 3-oxoacyl-[acyl-carrier protein] reductase: LF20184_03665.
- trans-Hexadec-2-enoyl-[acp] <=> Hexadecanoyl-[acp]. Hexadecanoyl-[acp] + NAD+ <=> trans-Hexadec-2-enoyl-[acp] + NADH + H+ (R04969, EC 1.3.1.9). Catalysed by enoyl-[acyl-carrier protein] reductase / trans-2-enoyl-CoA reductase (NAD+): LF20184_11975.
- Acetyl-CoA <=> Malonyl-CoA. ATP + Acetyl-CoA + HCO3- <=> ADP + Orthophosphate + Malonyl-CoA (R00742, EC 6.4.1.2). Catalysed by acetyl-CoA carboxylase, biotin carboxylase subunit: LF20184_10080; acetyl-CoA carboxylase biotin carboxyl carrier protein: LF20184_10085.
- 3-Oxoacyl-[acyl-carrier protein] <=> (3R)-3-Hydroxyacyl-[acyl-carrier protein]. (3R)-3-Hydroxyacyl-[acyl-carrier protein] + NADP+ <=> 3-Oxoacyl-[acyl-carrier protein] + NADPH + H+ (R02767, EC 1.1.1.100). Catalysed by 3-oxoacyl-[acyl-carrier protein] reductase: LF20184_03665.
- trans-2,3-Dehydroacyl-[acyl-carrier protein] <=> Acyl-[acyl-carrier protein]. Acyl-[acyl-carrier protein] + NAD+ <=> trans-2,3-Dehydroacyl-[acyl-carrier protein] + NADH + H+ (R01403, EC 1.3.1.9). Catalysed by enoyl-[acyl-carrier protein] reductase / trans-2-enoyl-CoA reductase (NAD+): LF20184_11975.
- 3-Oxostearoyl-[acp] <=> (3R)-3-Hydroxyoctadecanoyl-[acyl-carrier protein]. 3-Oxostearoyl-[acp] + NADPH + H+ <=> (3R)-3-Hydroxyoctadecanoyl-[acyl-carrier protein] + NADP+ (R07763, EC 1.1.1.100). Catalysed by 3-oxoacyl-[acyl-carrier protein] reductase: LF20184_03665.

Other genes on the map:
- LF20184_05420: acyl carrier protein [K02078]
